MapMan bin: Nucleotide metabolism > purines > ribonucleotide (RN) anabolism > bifunctional 5-aminoimidazole-4-carboxamide RN transformylase and IMP cyclohydrolase
Species: Musa acuminata
Database: MapMan bin assignment (PLAZA 5.0)
Identifier: 6.1.1.9
Parent bin: Nucleotide metabolism > purines > ribonucleotide (RN) anabolism

Genes assigned to this bin (2):
- Ma09_g31320
- Ma11_g10810
